AGORA2 Oxalobacter formigenes HOxBLS: Methionine and cysteine metabolism
Organism: Oxalobacter formigenes HOxBLS
18 reactions and 18 genes.
Reactions are grouped by the subsystem they have in other AGORA2 strains.

- 5 Methyltetrahydropteroyltri L glutamate + S-Adenosyl-L-homocysteine + H+ <=> S-Adenosyl-L-methionine + Tetrahydropteroyltri L glutamate in the cytoplasm. Methyltransferase (EC 2.1.1.-), encoded by 556268.6.peg.2732. MetaNetX MNXR29256.
- S-Adenosyl-L-homocysteine + H2O <=> Adenosine + L-homocysteine in the cytoplasm. Adenosylhomocysteinase (EC 3.3.1.1), encoded by 556268.6.peg.2131. MetaNetX MNXR578.
- O-Acetyl-L-homoserine + Reduced thioredoxin + thiosulfate(2-) <=> Acetate + H+ + L-homocysteine + Sulfite + Oxidized thioredoxin in the cytoplasm. O-Acetyl-L-homoserine acetate-lyase (EC 2.5.1.49), encoded by 556268.6.peg.2631. MetaNetX MNXR93985.
- O-Acetyl-L-serine + Reduced thioredoxin + thiosulfate(2-) <=> Acetate + L-cysteine + H+ + Sulfite + Oxidized thioredoxin in the cytoplasm. cysteine synthase (Thiosulfate) (EC 2.5.1.47), encoded by 556268.6.peg.1261 or 556268.6.peg.1958. MetaNetX MNXR82091.
- L-cysteine + H2O => Hydrogen sulfide + Ammonium + Pyruvate in the cytoplasm. Cysteine Desulfhydrase (EC 4.4.1.1), encoded by 556268.6.peg.1800. MetaNetX MNXR82085.
- O-Acetyl-L-serine + Hydrogen sulfide => Acetate + L-cysteine + H+ in the cytoplasm. cysteine synthase (EC 2.5.1.47), encoded by 556268.6.1261_5.peg or 556268.6.1958_7.peg. MetaNetX MNXR30965.
- O-Acetyl-L-homoserine + L-cysteine => Acetate + L-cystathionine + H+ in the cytoplasm. O-Acetyl-L-homoserine succinate-lyase (adding cysteine) (EC 2.5.1.48), encoded by 556268.6.1262.peg. MetaNetX MNXR79604.
- L-cysteine + O-Succinyl-L-homoserine <=> L-cystathionine + H+ + Succinate in the cytoplasm. O-succinylhomoserine lyase reversible (EC 4.2.99.9), encoded by 556268.6.peg.1262. MetaNetX MNXR15065.
- Hydrogen sulfide + O-Succinyl-L-homoserine => H+ + L-homocysteine + Succinate in the cytoplasm. O-succinylhomoserine lyase (H2S), irreversible (EC 4.2.99.9), encoded by 556268.6.peg.1262. MetaNetX MNXR32404.
- L-homocysteine + L-serine => L-cystathionine + H2O in the cytoplasm. Cystathionine Beta-Synthase (EC 4.2.1.22), encoded by 556268.6.1261_5.peg or 556268.6.1958_7.peg. Rhea 10115; KEGG R01290; MetaNetX MNXR97019.
- 5-Methyltetrahydrofolate + L-homocysteine => H+ + L-methionine + 5,6,7,8-Tetrahydrofolate in the cytoplasm. Methionine Synthase (EC 2.1.1.13), encoded by 556268.6.2189.peg. Rhea 11175; KEGG R00946; MetaNetX MNXR101481.
- ATP + H2O + L-methionine => S-Adenosyl-L-methionine + phosphate + Diphosphate in the cytoplasm. Methionine Adenosyltransferase (EC 2.5.1.6), encoded by 556268.6.peg.2647. Rhea 21083; KEGG R00177; MetaNetX MNXR101407.
- L-Methionine Sulfoxide + Reduced thioredoxin <=> H2O + L-methionine + Oxidized thioredoxin in the cytoplasm. L-methionine-S-oxide reductase, reversible (EC 1.8.4.13, 1.8.4.14), encoded by 556268.6.peg.831. MetaNetX MNXR83306.
- 5 Methyltetrahydropteroyltri L glutamate + L-homocysteine => L-methionine + Tetrahydropteroyltri L glutamate in the cytoplasm. 5 methyltetrahydropteroyltriglutamate homocysteine S methyltransferase (EC 2.1.1.14), encoded by 556268.6.2732_18.peg. MetaNetX MNXR7613.
- L-homoserine + Succinyl-CoA => CoA + O-Succinyl-L-homoserine in the cytoplasm. homoserine O-succinyltransferase (EC 2.3.1.46), encoded by 556268.6.2078.peg. MetaNetX MNXR3051.
- H2O + O-Succinyl-L-homoserine => 2-Oxobutanoate + H+ + Ammonium + Succinate in the cytoplasm. O-succinylhomoserine lyase (elimination), encoded by 556268.6.peg.1262.
- Acetyl-CoA + L-serine => O-Acetyl-L-serine + CoA in the cytoplasm. Serine acetyltransferase (EC 2.3.1.30), encoded by 556268.6.42_1.peg. MetaNetX MNXR4808.
- L-serine => Ammonium + Pyruvate in the cytoplasm. L-Serine Ammonia-Lyase Ec:4.3.1.17, encoded by 556268.6.peg.2736 and 556268.6.peg.2737. MetaNetX MNXR84190.